MapMan bin: Protein modification > targeting peptide maturation > mitochondrion > preprotein processing peptidase (ICP55)
Species: Digitaria exilis
Database: MapMan bin assignment (PLAZA 5.0)
Identifier: 18.11.2.3
Parent bin: Protein modification > targeting peptide maturation > mitochondrion

Genes assigned to this bin (4):
Dexi1B01G0009270, Dexi1A01G0009690, Dexi3B01G0034030, Dexi3A01G0032470
